Organism: Chenopodium quinoa
Source: MapMan bin assignment (PLAZA 5.0)

Genes assigned to this bin (3):
- AUR62006496
- AUR62006497
- LOC110711881 (exosome complex component RRP4 homolog)

MapMan bin: RNA processing > RNA surveillance > exosome complex > EXO9 core complex > component RRP4
Identifier: 16.4.1.1.7
Parent bin: RNA processing > RNA surveillance > exosome complex > EXO9 core complex
